Thiamine diphosphate biosynthesis in Pullulanibacillus pueri

Class: Cofactor biosynthesis. Proteins placed by automatic annotation (unreviewed entries).

Sub-pathway: 4-methyl-5-(2-phosphoethyl)-thiazole from 5-(2-hydroxyethyl)-4-methylthiazole
Step 1 of 1: hydroxyethylthiazole kinase (EC 2.7.1.50). Genes: thiM (GCM10007096_20190, A0A8J2ZVN9)
  5-(2-hydroxyethyl)-4-methylthiazole + ATP = 4-methyl-5-(2-phosphooxyethyl)-thiazole + ADP + H(+) [RHEA:24212]

Sub-pathway: thiamine phosphate from 4-amino-2-methyl-5-diphosphomethylpyrimidine and 4-methyl-5-(2-phosphoethyl)-thiazole
Step 1 of 1: thiamine phosphate synthase (EC 2.5.1.3). Genes: thiE (GCM10007096_20180, A0A8J2ZW91)
  4-methyl-5-(2-phosphooxyethyl)-thiazole + 4-amino-2-methyl-5-(diphosphooxymethyl)pyrimidine + H(+) = thiamine phosphate + diphosphate [RHEA:22328]
  2-(2-carboxy-4-methylthiazol-5-yl)ethyl phosphate + 4-amino-2-methyl-5-(diphosphooxymethyl)pyrimidine + 2 H(+) = thiamine phosphate + CO2 + diphosphate [RHEA:47848]
  2-[(2R,5Z)-2-carboxy-4-methylthiazol-5(2H)-ylidene]ethyl phosphate + 4-amino-2-methyl-5-(diphosphooxymethyl)pyrimidine + 2 H(+) = thiamine phosphate + CO2 + diphosphate [RHEA:47844]

Not placed at a step:
Member: glycine oxidase (EC 1.4.3.19). Genes: goxB (GCM10007096_10110, A0A8J3EL29)
  glycine + O2 + H2O = glyoxylate + H2O2 + NH4(+) [RHEA:11532]
Member: tRNA uracil 4-sulfurtransferase (EC 2.8.1.4). Genes: thiI (GCM10007096_34910, A0A8J2ZYJ1)
  [ThiI sulfur-carrier protein]-S-sulfanyl-L-cysteine + a uridine in tRNA + 2 reduced [2Fe-2S]-[ferredoxin] + ATP + H(+) = [ThiI sulfur-carrier protein]-L-cysteine + a 4-thiouridine in tRNA + 2 oxidized [2Fe-2S]-[ferredoxin] + AMP + diphosphate [RHEA:24176]
  [ThiS sulfur-carrier protein]-C-terminal Gly-Gly-AMP + S-sulfanyl-L-cysteinyl-[cysteine desulfurase] + AH2 = [ThiS sulfur-carrier protein]-C-terminal-Gly-aminoethanethioate + L-cysteinyl-[cysteine desulfurase] + A + AMP + 2 H(+) [RHEA:43340]
Member: thiazole synthase (EC 2.8.1.10). Genes: thiG (GCM10007096_10130, A0A8J2ZUA7)
  [ThiS sulfur-carrier protein]-C-terminal-Gly-aminoethanethioate + 2-iminoacetate + 1-deoxy-D-xylulose 5-phosphate = [ThiS sulfur-carrier protein]-C-terminal Gly-Gly + 2-[(2R,5Z)-2-carboxy-4-methylthiazol-5(2H)-ylidene]ethyl phosphate + 2 H2O + H(+) [RHEA:26297]
Member: aminopyrimidine aminohydrolase (EC 3.5.99.2). Genes: GCM10007096_37490 (A0A8J2ZZF1)
  4-amino-5-aminomethyl-2-methylpyrimidine + H2O = 4-amino-5-hydroxymethyl-2-methylpyrimidine + NH4(+) [RHEA:31799]
  thiamine + H2O = 5-(2-hydroxyethyl)-4-methylthiazole + 4-amino-5-hydroxymethyl-2-methylpyrimidine + H(+) [RHEA:17509]
